FoF1-type ATP synthase in Coprococcus comes FDAARGOS 1339

Genome GCF_016904155.1 (Clostridia); 8 of 12 orthologous groups present.

- AtpA, FoF1-type ATP synthase, alpha subunit (COG0056; EC 7.1.2.2): I6K69_RS05105 (WP_022220892.1, 502 aa), I6K69_RS11990 (WP_008370069.1, 503 aa)
- AtpD, FoF1-type ATP synthase, beta subunit (COG0055; EC 7.1.2.2): I6K69_RS05095 (WP_022220893.1, 465 aa), I6K69_RS12000 (WP_008370073.1, 463 aa)
- AtpG, FoF1-type ATP synthase, gamma subunit (COG0224; EC 7.1.2.2): I6K69_RS05100 (WP_008374377.1, 297 aa), I6K69_RS11995 (WP_022220234.1, 288 aa)
- AtpH, FoF1-type ATP synthase, delta subunit (COG0712; EC 7.1.2.2): I6K69_RS05110 (WP_008374375.1, 178 aa), I6K69_RS11985 (WP_008370066.1, 181 aa)
- AtpC, FoF1-type ATP synthase, epsilon subunit (COG0355; EC 7.1.2.2): I6K69_RS05090 (WP_055156446.1, 137 aa), I6K69_RS12005 (WP_008370075.1, 133 aa)
- AtpB, FoF1-type ATP synthase, membrane subunit a (COG0356; EC 7.1.2.2): I6K69_RS05125 (WP_172676473.1, 236 aa), I6K69_RS11970 (WP_022220233.1, 239 aa)
- AtpF, FoF1-type ATP synthase, membrane subunit b or b' (COG0711; EC 7.1.2.2): I6K69_RS05115 (WP_022220891.1, 164 aa), I6K69_RS11980 (WP_008370063.1, 171 aa)
- AtpE, FoF1-type ATP synthase, membrane subunit c/Archaeal/vacuolar-type H+-ATPase, subunit K (COG0636; EC 7.1.2.2): I6K69_RS05120 (WP_008374373.1, 72 aa), I6K69_RS11975 (WP_008370061.1, 88 aa)
Not found in this genome: AtpI (COG3312), AtpZ (COG5336), Atp1 (COG5756), AtpR (COG5757)
